Pathway: Purine metabolism - Affinundibacterium cyanobacteriorum
KEGG pathway ucy00230
Organism: Affinundibacterium cyanobacteriorum (Prokaryotes > Bacteria > Betaproteobacteria > Affinundibacterium)
Derived from the reference map by orthology, which does not show that the pathway is active here.
Only part of this genome's gene assignments is listed here.
Class: Metabolism > Nucleotide metabolism

[De novo purine biosynthesis, PRPP + glutamine => IMP (module M00048, complete in this genome)]
1) 5-Phospho-alpha-D-ribose 1-diphosphate + L-Glutamine => 5-Phosphoribosylamine. 5-Phosphoribosylamine + Diphosphate + L-Glutamate <=> L-Glutamine + 5-Phospho-alpha-D-ribose 1-diphosphate + H2O (R01072, EC 2.4.2.14). Catalysed by amidophosphoribosyltransferase: purF (RF679_10150).
2) 5-Phosphoribosylamine => 5'-Phosphoribosylglycinamide. ATP + 5-Phosphoribosylamine + Glycine <=> ADP + Orthophosphate + 5'-Phosphoribosylglycinamide (R04144, EC 6.3.4.13). Catalysed by phosphoribosylamine---glycine ligase: purD (RF679_04600).
3) 5'-Phosphoribosylglycinamide => 5'-Phosphoribosyl-N-formylglycinamide. 10-Formyltetrahydrofolate + 5'-Phosphoribosylglycinamide <=> Tetrahydrofolate + 5'-Phosphoribosyl-N-formylglycinamide (R04325, EC 2.1.2.2). Catalysed by phosphoribosylglycinamide formyltransferase 1: purN (RF679_12895).
4) 5'-Phosphoribosyl-N-formylglycinamide => 2-(Formamido)-N1-(5'-phosphoribosyl)acetamidine. ATP + 5'-Phosphoribosyl-N-formylglycinamide + L-Glutamine + H2O <=> ADP + Orthophosphate + 2-(Formamido)-N1-(5'-phosphoribosyl)acetamidine + L-Glutamate (R04463, EC 6.3.5.3). Catalysed by phosphoribosylformylglycinamidine synthase: purL (RF679_10055).
5) 2-(Formamido)-N1-(5'-phosphoribosyl)acetamidine => Aminoimidazole ribotide. ATP + 2-(Formamido)-N1-(5'-phosphoribosyl)acetamidine <=> ADP + Orthophosphate + Aminoimidazole ribotide (R04208, EC 6.3.3.1). Catalysed by phosphoribosylformylglycinamidine cyclo-ligase: purM (RF679_11280).
6) Aminoimidazole ribotide => 5-Carboxyamino-1-(5-phospho-D-ribosyl)imidazole. ATP + Aminoimidazole ribotide + HCO3- <=> ADP + Orthophosphate + 5-Carboxyamino-1-(5-phospho-D-ribosyl)imidazole (R07404, EC 6.3.4.18). Catalysed by 5-(carboxyamino)imidazole ribonucleotide synthase: RF679_05145.
7) 5-Carboxyamino-1-(5-phospho-D-ribosyl)imidazole <=> 1-(5-Phospho-D-ribosyl)-5-amino-4-imidazolecarboxylate (R07405, EC 5.4.99.18). Catalysed by 5-(carboxyamino)imidazole ribonucleotide mutase: purE (RF679_05140).
8) 1-(5-Phospho-D-ribosyl)-5-amino-4-imidazolecarboxylate <=> 1-(5'-Phosphoribosyl)-5-amino-4-(N-succinocarboxamide)-imidazole. Reaction R04591.
9) 1-(5'-Phosphoribosyl)-5-amino-4-(N-succinocarboxamide)-imidazole <=> 1-(5'-Phosphoribosyl)-5-amino-4-imidazolecarboxamide. 1-(5'-Phosphoribosyl)-5-amino-4-(N-succinocarboxamide)-imidazole <=> Fumarate + 1-(5'-Phosphoribosyl)-5-amino-4-imidazolecarboxamide (R04559, EC 4.3.2.2). Catalysed by adenylosuccinate lyase: purB (RF679_15060).
10) 1-(5'-Phosphoribosyl)-5-amino-4-imidazolecarboxamide => 1-(5'-Phosphoribosyl)-5-formamido-4-imidazolecarboxamide. 10-Formyltetrahydrofolate + 1-(5'-Phosphoribosyl)-5-amino-4-imidazolecarboxamide <=> Tetrahydrofolate + 1-(5'-Phosphoribosyl)-5-formamido-4-imidazolecarboxamide (R04560, EC 2.1.2.3). Catalysed by phosphoribosylaminoimidazolecarboxamide formyltransferase / IMP cyclohydrolase: purH (RF679_16140).
11) 1-(5'-Phosphoribosyl)-5-formamido-4-imidazolecarboxamide <=> IMP. IMP + H2O <=> 1-(5'-Phosphoribosyl)-5-formamido-4-imidazolecarboxamide (R01127, EC 3.5.4.10). Catalysed by phosphoribosylaminoimidazolecarboxamide formyltransferase / IMP cyclohydrolase: purH.

[Guanine ribonucleotide biosynthesis, IMP => GDP,GTP (module M00050, complete in this genome)]
1) IMP => Xanthosine 5'-phosphate. IMP + NAD+ + H2O <=> Xanthosine 5'-phosphate + NADH + H+ (R01130, EC 1.1.1.205). Catalysed by IMP dehydrogenase: guaB (RF679_09680).
2) Xanthosine 5'-phosphate => GMP. ATP + Xanthosine 5'-phosphate + Ammonia <=> AMP + Diphosphate + GMP (R01230, EC 6.3.5.2). Catalysed by GMP synthase (glutamine-hydrolysing): guaA (RF679_09670). Alternatively: ATP + Xanthosine 5'-phosphate + L-Glutamine + H2O <=> AMP + Diphosphate + GMP + L-Glutamate (R01231, EC 6.3.5.2). Catalysed by GMP synthase (glutamine-hydrolysing): guaA.
3) GMP <=> GDP. ATP + GMP <=> ADP + GDP (R00332, EC 2.7.4.8). Catalysed by guanylate kinase: gmk (RF679_08140).
4) GDP <=> GTP. ATP + GDP <=> ADP + GTP (R00330, EC 2.7.4.6). Catalysed by nucleoside-diphosphate kinase: ndk (RF679_08415).

[Adenine ribonucleotide biosynthesis, IMP => ADP,ATP (module M00049, complete in this genome)]
1) IMP => N6-(1,2-Dicarboxyethyl)-AMP. Reaction R01135.
2) N6-(1,2-Dicarboxyethyl)-AMP => AMP. N6-(1,2-Dicarboxyethyl)-AMP <=> Fumarate + AMP (R01083, EC 4.3.2.2). Catalysed by adenylosuccinate lyase: purB.
3) AMP <=> ADP. ATP + AMP <=> 2 ADP (R00127, EC 2.7.4.3). Catalysed by adenylate kinase: adk (RF679_12925).
4) ADP <=> ATP. ATP + NDP <=> ADP + Nucleoside triphosphate (R00331, EC 2.7.4.6). Catalysed by nucleoside-diphosphate kinase: ndk.

[Adenine ribonucleotide degradation, AMP => Urate (module M00958, partly present)]
1) AMP => IMP. Reaction R00181.
2) IMP => Inosine. IMP + H2O <=> Inosine + Orthophosphate (R01126, EC 3.1.3.5). Catalysed by 5'/3'-nucleotidase: surE (RF679_10465).
3) From the substrate of step 1: AMP => Adenosine. AMP + H2O <=> Adenosine + Orthophosphate (R00183, EC 3.1.3.5). Catalysed by 5'/3'-nucleotidase: surE.
4) Adenosine => Inosine. Adenosine + H2O <=> Inosine + Ammonia (R01560, EC 3.5.4.4). Catalysed by purine-nucleoside/S-methyl-5'-thioadenosine phosphorylase / adenosine deaminase: pgeF (RF679_09855).
5) Inosine <=> Hypoxanthine. Inosine + Orthophosphate <=> Hypoxanthine + alpha-D-Ribose 1-phosphate (R01863, EC 2.4.2.1). Catalysed by purine-nucleoside/S-methyl-5'-thioadenosine phosphorylase / adenosine deaminase: pgeF.
6) Hypoxanthine => Xanthine. Reaction R01768 or R01769.
7) Xanthine => Urate. Reaction R02103 or R02107.

[Guanine ribonucleotide degradation, GMP => Urate (module M00959, partly present)]
1) GMP => Guanosine. GMP + H2O <=> Guanosine + Orthophosphate (R01227, EC 3.1.3.5). Catalysed by 5'/3'-nucleotidase: surE.
2) Guanosine <=> Guanine. Guanosine + Orthophosphate <=> Guanine + alpha-D-Ribose 1-phosphate (R02147, EC 2.4.2.1). Catalysed by purine-nucleoside/S-methyl-5'-thioadenosine phosphorylase / adenosine deaminase: pgeF.
3) Guanine => Xanthine. Reaction R01676.
4) Xanthine => Urate. Reaction R02103 or R02107.

[Further reactions]
* AMP => Adenine. AMP + H2O <=> Adenine + D-Ribose 5-phosphate (R00182, EC 3.2.2.4). Catalysed by pyrimidine/purine-5'-nucleotide nucleosidase: ppnN (RF679_10440).
* dAMP <=> dADP. ATP + dAMP <=> ADP + dADP (R01547, EC 2.7.4.3). Catalysed by adenylate kinase: adk.
* dADP <=> dATP. ATP + dADP <=> ADP + dATP (R01137, EC 2.7.4.6). Catalysed by nucleoside-diphosphate kinase: ndk.
* dAMP <=> Deoxyadenosine. dAMP + H2O <=> Deoxyadenosine + Orthophosphate (R02088, EC 3.1.3.5). Catalysed by 5'/3'-nucleotidase: surE.
* Adenosine <=> Adenine. Adenosine + Orthophosphate <=> Adenine + alpha-D-Ribose 1-phosphate (R01561, EC 2.4.2.1). Catalysed by purine-nucleoside/S-methyl-5'-thioadenosine phosphorylase / adenosine deaminase: pgeF.
* Xanthosine 5'-phosphate => Xanthosine. Xanthosine 5'-phosphate + H2O <=> Xanthosine + Orthophosphate (R02719, EC 3.1.3.5). Catalysed by 5'/3'-nucleotidase: surE.
* dGDP <=> dGTP. ATP + dGDP <=> ADP + dGTP (R01857, EC 2.7.4.6). Catalysed by nucleoside-diphosphate kinase: ndk.
* dGTP => dGMP. dGTP + H2O <=> dGMP + Diphosphate (R01855, EC 3.6.1.-). Catalysed by XTP/dITP diphosphohydrolase: rdgB (RF679_08165).
* dGMP <=> Deoxyguanosine. dGMP + H2O <=> Deoxyguanosine + Orthophosphate (R01968, EC 3.1.3.5). Catalysed by 5'/3'-nucleotidase: surE.
* dGMP <=> dGDP. ATP + dGMP <=> ADP + dGDP (R02090, EC 2.7.4.8). Catalysed by guanylate kinase: gmk.
* N6-Succino-2-amino-2'-deoxyadenylate => dZMP. N6-Succino-2-amino-2'-deoxyadenylate <=> dZMP + Fumarate (R12851, EC 4.3.2.2). Catalysed by adenylosuccinate lyase: purB.
* dZMP => dZDP. dZMP + ATP <=> dZDP + ADP (R12852, EC 2.7.4.8). Catalysed by guanylate kinase: gmk.
* dZDP => dZTP. dZDP + ATP <=> dZTP + ADP (R12853, EC 2.7.4.6). Catalysed by nucleoside-diphosphate kinase: ndk.
* IDP <=> ITP. ATP + IDP <=> ADP + ITP (R00722, EC 2.7.4.6). Catalysed by nucleoside-diphosphate kinase: ndk.
* ITP => IMP. ITP + H2O <=> IMP + Diphosphate (R00720, EC 3.6.1.66). Catalysed by XTP/dITP diphosphohydrolase: rdgB.
* XTP => Xanthosine 5'-phosphate. XTP + H2O <=> Xanthosine 5'-phosphate + Diphosphate (R02720, EC 3.6.1.66). Catalysed by XTP/dITP diphosphohydrolase: rdgB.
* dIDP <=> dITP. ATP + dIDP <=> ADP + dITP (R03530, EC 2.7.4.6). Catalysed by nucleoside-diphosphate kinase: ndk.
* dITP => 2'-Deoxyinosine 5'-phosphate. dITP + H2O <=> 2'-Deoxyinosine 5'-phosphate + Diphosphate (R03531, EC 3.6.1.66). Catalysed by XTP/dITP diphosphohydrolase: rdgB.
* 3'-AMP => Adenosine. 3'-AMP + H2O <=> Adenosine + Orthophosphate (R01562, EC 3.1.3.6). Catalysed by 5'/3'-nucleotidase: surE.
* Guanosine 3'-phosphate => Guanosine. Guanosine 3'-phosphate + H2O <=> Guanosine + Orthophosphate (R02148, EC 3.1.3.6). Catalysed by 5'/3'-nucleotidase: surE.
* Sulfate => Adenylyl sulfate. ATP + Sulfate <=> Diphosphate + Adenylyl sulfate (R00529, EC 2.7.7.4). Catalysed by sulfate adenylyltransferase subunit 2: cysD (RF679_05610).

[Modules complete in this genome]
* De novo purine biosynthesis, PRPP + glutamine => IMP (M00048)
* Adenine ribonucleotide biosynthesis, IMP => ADP,ATP (M00049)
* Guanine ribonucleotide biosynthesis, IMP => GDP,GTP (M00050)
